Organism: Candidatus Protochlamydia naegleriophila. Proteins placed by automatic annotation (unreviewed entries).

Member: tRNA-guanosine(34) preQ1 transglycosylase (EC 2.4.2.29). Genes: tgt (PNK_1443, A0A0U5JF92)
  7-aminomethyl-7-carbaguanine + guanosine(34) in tRNA = 7-aminomethyl-7-carbaguanosine(34) in tRNA + guanine [RHEA:24104]

Pathway: tRNA-queuosine biosynthesis (trna modification) in Candidatus Protochlamydia naegleriophila.
